S-adenosyl-L-methionine biosynthesis in Lucilia cuprina

Class: Amino-acid biosynthesis. Proteins placed by automatic annotation (unreviewed entries).

Sub-pathway: S-adenosyl-L-methionine from L-methionine
Step 1 of 1: methionine adenosyltransferase (EC 2.5.1.6). Genes: FF38_09019 (A0A0L0BLR5)
  L-methionine + ATP + H2O = S-adenosyl-L-methionine + phosphate + diphosphate [RHEA:21080]
